Organism: Homo sapiens

Components:
1. DHX16 (Pre-mRNA-splicing factor ATP-dependent RNA helicase DHX16, UniProt O60231)
2. ZNF354A (Zinc finger protein 354A, UniProt O60765)
3. ZNF189 (Zinc finger protein 189, UniProt O75820)
4. EIF6 (Eukaryotic translation initiation factor 6, UniProt P56537)
5. RPL30 (Large ribosomal subunit protein eL30, UniProt P62888)
6. ZNF800 (Zinc finger protein 800, UniProt Q2TB10)
7. ZFP62 (Zinc finger protein 62 homolog, UniProt Q8NB50)
8. GPKOW (G-patch domain and KOW motifs-containing protein, UniProt Q92917)
9. ZNF48 (Zinc finger protein 48, UniProt Q96MX3)
10. ZNF184 (Zinc finger protein 184, UniProt Q99676)
11. BUD13 (BUD13 homolog, UniProt Q9BRD0)

hu.MAP: huMAP3_10756.1
Evidence: machine learning method evidence used in automatic assertion (ECO:0008004)

Complex: Predicted complex BUD13-DHX16-EIF6-GPKOW and others
Complex Portal accession: CPX-23800